AGORA2 Streptococcus mutans ERR2221288: Lysine metabolism
Organism: Streptococcus mutans ERR2221288
7 reactions and 3 genes.

reaction | equation | compartment | EC | gene rule | PMID
ACEDIPIT: Acetyl-L,L-diaminopimelate aminotransferase | 2-Oxoglutarate + N6-Acetyl-LL-2,6-diaminoheptanedioate <=> N Acetyl L 2 amino 6 oxopimelate + L-glutamate | cytosol | 2.6.1.- | ERR2221288.contigs.RAST.CDS.663 | -
DAPDAi: N-acetyl-L,L-diaminopimelate deacetylase irreversible | H2O + N6-Acetyl-LL-2,6-diaminoheptanedioate => LL-2,6-Diaminoheptanedioate + Acetate | cytosol | - | ERR2221288.contigs.RAST.CDS.1035 | -
DAPDC: diaminopimelate decarboxylase | meso-2,6-Diaminoheptanedioate + H+ => CO2 + L-lysine | cytosol | 4.1.1.20 | ERR2221288.contigs.RAST.CDS.375 | -
DHDPS: dihydrodipicolinate synthase | L-Aspartate 4-semialdehyde + Pyruvate => 2,3-Dihydrodipicolinate + 2 H2O + H+ | cytosol | 4.3.3.7 | - | -
DHDPRy: dihydrodipicolinate reductase (NADPH) | 2,3-Dihydrodipicolinate + H+ + NADPH => NADP+ + 2,3,4,5-Tetrahydrodipicolinate | cytosol | 1.3.1.26 | - | -
L2A6OD2s: 2,3,4,5-Tetrahydrodipicolinate conversion to L-2-Amino-6-oxopimelate (spontaneous) | H2O + H+ + 2,3,4,5-Tetrahydrodipicolinate => L-2-Amino-6-oxopimelate | cytosol | - | - | -
L2A6ODs: L-2-Amino-6-oxopimelate conversion to 2,3,4,5-Tetrahydrodipicolinate (spontaneous) | L-2-Amino-6-oxopimelate => H2O + H+ + 2,3,4,5-Tetrahydrodipicolinate | cytosol | - | - | -

Genes: ERR2221288.contigs.RAST.CDS.663, ERR2221288.contigs.RAST.CDS.1035, ERR2221288.contigs.RAST.CDS.375